Gut microbiome atlas model msp_0579: Pentose and glucuronate interconversions
Organism: unclassified Lachnospiraceae (metagenomic species pangenome msp_0579)
17 reactions.
The model file names no subsystems; reactions are grouped by the subsystem or pathway that their identifiers have in BiGG, VMH, KEGG or MetaCyc, so a group may be only a fragment of its pathway.

1. 2,5-dioxopentanoate:NADP+ 5-oxidoreductase (rxn00196), EC 1.2.1.26
   H2O + NADP + 2,5-Dioxopentanoate → NADPH + 2-Oxoglutarate + 2 H+  (cytosol)

2. UDPglucose:NAD+ oxidoreductase (rxn00211), EC 1.1.1.22
   H2O + 2 NAD + UDP-glucose → 2 NADH + 3 H+ + UDPglucuronate  (cytosol)

3. D-xylose:NAD+ 1-oxidoreductase (rxn01041), EC 1.1.1.175, 1.1.1.121
   NAD + Xylose ⇌ NADH + H+ + D-Xylonolactone  (cytosol)

4. D-xylose:NADP+ 1-oxidoreductase (rxn01042), EC 1.1.1.179
   NADP + Xylose ⇌ NADPH + H+ + D-Xylonolactone  (cytosol)

5. D-Xylose ketol-isomerase (rxn01044), EC 5.3.1.5
   Xylose ⇌ D-Lyxulose  (cytosol)

6. ATP:D-xylulose 5-phosphotransferase (rxn01199), EC 2.7.1.17
   ATP + D-Lyxulose → ADP + D-Xylulose5-phosphate  (cytosol)

7. L-ribulose-5-phosphate 4-epimerase (rxn04082), EC 5.1.3.4
   L-ribulose-5-phosphate ⇌ D-Xylulose5-phosphate  (cytosol)

8. D-arabinitol:NADP+ oxidoreductase (rxn04941), EC 1.1.1.287
   NADPH + H+ + D-Lyxulose → NADP + D-Lyxitol  (cytosol)

9. D-arabinitol:NADP+ oxidoreductase (rxn04942), EC 1.1.1.287
   NADP + D-Lyxitol ⇌ NADPH + H+ + D-Ribulose  (cytosol)

10. ATP:D-ribulose 5-phosphotransferase (rxn01114), EC 2.7.1.16, 2.7.1.47
   ATP + D-Ribulose → ADP + D-Ribulose5-phosphate  (cytosol)

11. D-arabinitol:NAD+ 2-oxidoreductase (D-ribulose-forming) (rxn04932), EC 1.1.1.250
   NADH + H+ + D-Ribulose → NAD + D-Lyxitol  (cytosol)

12. 2-Dehydro-3-deoxy-D-gluconate:NAD+ 5-oxidoreductase (rxn01124), EC 1.1.1.125, 1.1.1.127
   NADH + H+ + 2,5-Diketo-3-deoxy-D-gluconate → NAD + 2-keto-3-deoxygluconate  (cytosol)

13. ATP:L-xylulose 5-phosphotransferase (rxn01389), EC 2.7.1.53
   ATP + L-Lyxulose → ADP + L-Xylulose 5-phosphate  (cytosol)

14. L-ribulose-5-phosphate 3-epimerase (rxn02321), EC 5.1.3.22, 5.-.-.-
   L-ribulose-5-phosphate ⇌ L-Xylulose 5-phosphate  (cytosol)

15. ATP:L-ribulose 5-phosphotransferase (rxn01763), EC 2.7.1.16
   ATP + L-Ribulose → ADP + L-ribulose-5-phosphate  (cytosol)

16. ATP:3-dehydro-L-gulonate 6-phosphotransferase (rxn04930), EC 2.7.1.53
   ATP + 3-Dehydro-L-gulonate → ADP + 3-keto-L-gulonate-6-phosphate  (cytosol)

17. beta-D-Glucuronoside glucuronosohydrolase (rxn06005), EC 3.2.1.31
   H2O + Glucuronide → Alcohol + Glucuronate  (cytosol)